Pathway: Ubiquinone and other terpenoid-quinone biosynthesis - Guyparkeria sp. TX1
KEGG pathway guy00130
Organism: Guyparkeria sp. TX1
Genes are placed on KEGG's reference pathway by orthology. The organism may not use every step.
Only part of this genome's gene assignments is listed here.
Class: Metabolism > Metabolism of cofactors and vitamins

Ubiquinone (UQ), also called coenzyme Q, and plastoquinone (PQ) are electron carriers in oxidative phosphorylation and photosynthesis, respectively. The quinoid nucleus of ubiquinone is derived from the shikimate pathway; 4-hydroxybenzoate is directly formed from chorismate in bacteria, while it can be formed from either chorismate or tyrosine in yeast. The following biosynthesis of terpenoid moiety involves reactions of prenylation, decarboxylation, and three hydroxylations alternating with three methylations. The order of these reactions are somewhat different between bacteria and yeast. Phylloquinone (vitamin K1), menaquinone (vitamin K2), and tocopherol (vitamin E) are fat-soluble vitamins. Phylloquinone is a compound present in all photosynthetic plants serving as a cofactor for photosystem I-mediated electron transport. Menaquinone is an obligatory component of the electron-transfer pathway in bacteria.

## Reactions
* Phylloquinone => Phylloquinol. Phylloquinone + NADH + H+ <=> Phylloquinol + NAD+ (R03816, EC 1.6.5.2). Catalysed by NAD(P)H dehydrogenase (quinone): wrbA (VWP12_04795), wrbA (VWP12_09300).
* Menaquinone => Menaquinol. Menaquinone + H+ + NADH <=> Menaquinol + NAD+ (R02964, EC 1.6.5.2). Catalysed by NAD(P)H dehydrogenase (quinone): wrbA.
